L-ascorbate biosynthesis via UDP-alpha-D-glucuronate pathway in Syrrhaptes paradoxus

Class: Cofactor biosynthesis. Proteins placed by automatic annotation (unreviewed entries).

Sub-pathway: L-ascorbate from UDP-alpha-D-glucuronate
Step 4 of 4: L-gulonolactone oxidase (EC 1.1.3.8). Genes: Gulo (SYRPAR_R08101, A0A7L3APK9)
  L-gulono-1,4-lactone + O2 = L-ascorbate + H2O2 + H(+) [RHEA:32363]
